5-phospho-alpha-D-ribose 1-diphosphate biosynthesis in Pirellulimonas nuda

Class: Metabolic intermediate biosynthesis. Proteins placed by automatic annotation (unreviewed entries).

Sub-pathway: 5-phospho-alpha-D-ribose 1-diphosphate from D-ribose 5-phosphate (route I)
Step 1 of 1: ribose-phosphate diphosphokinase (EC 2.7.6.1). Genes: prs (Pla175_10770, A0A518D897)
  D-ribose 5-phosphate + ATP = 5-phospho-alpha-D-ribose 1-diphosphate + AMP + H(+) [RHEA:15609]
